# Cell cycle organisation > DNA replication > maturation > DNA ligase (LIG1)

Organism: Lupinus albus
Source: MapMan bin assignment (PLAZA 5.0)

Genes assigned to this bin (1):
- Lalb_Chr19g0136941

Identifier: 13.2.4.3
Parent bin: Cell cycle organisation > DNA replication > maturation
